Organism: Litorivicinus lipolyticus. Proteins placed by automatic annotation (unreviewed entries).

Sub-pathway: glutathione from L-cysteine and L-glutamate
Step 1 of 2: glutamate--cysteine ligase (EC 6.3.2.2). Genes: gshA (GH975_00105, A0A5Q2Q9X1)
  L-cysteine + L-glutamate + ATP = gamma-L-glutamyl-L-cysteine + ADP + phosphate + H(+) [RHEA:13285]
Step 2 of 2: glutathione synthase (EC 6.3.2.3). Genes: gshB (GH975_01160, A0A5Q2QAI9)
  gamma-L-glutamyl-L-cysteine + glycine + ATP = glutathione + ADP + phosphate + H(+) [RHEA:13557]

Pathway: glutathione biosynthesis (sulfur metabolism) in Litorivicinus lipolyticus.
